Pyridoxine 5'-phosphate biosynthesis in Duganella aquatilis

Class: Cofactor biosynthesis. Proteins placed by automatic annotation (unreviewed entries).

Sub-pathway: pyridoxine 5'-phosphate from D-erythrose 4-phosphate
Step 3 of 5: phosphoserine transaminase (EC 2.6.1.52). Genes: serC (GJ698_24375, A0A844DFE1)
  4-(phosphooxy)-L-threonine + 2-oxoglutarate = (R)-3-hydroxy-2-oxo-4-phosphooxybutanoate + L-glutamate [RHEA:16573]
  O-phospho-L-serine + 2-oxoglutarate = 3-phosphooxypyruvate + L-glutamate [RHEA:14329]
Step 4 of 5: 4-hydroxythreonine-4-phosphate dehydrogenase (EC 1.1.1.262). Genes: pdxA (GJ698_22865, A0A844DFN8)
  4-(phosphooxy)-L-threonine + NAD(+) = 3-amino-2-oxopropyl phosphate + CO2 + NADH [RHEA:32275]
Step 5 of 5: pyridoxine 5'-phosphate synthase (EC 2.6.99.2). Genes: pdxJ (GJ698_08775, A0A844CTT1)
  3-amino-2-oxopropyl phosphate + 1-deoxy-D-xylulose 5-phosphate = pyridoxine 5'-phosphate + phosphate + 2 H2O + H(+) [RHEA:15265]
